RNA processing > organelle machinery > pre-mRNA splicing > plastidial RNA splicing > group-II intron splicing > basal splicing factor (WTF1)
Brassica rapa, MapMan bin assignment (PLAZA 5.0)

Identifier: 16.11.4.1.1.4
Parent bin: RNA processing > organelle machinery > pre-mRNA splicing > plastidial RNA splicing > group-II intron splicing

Genes assigned to this bin (1):
- BraA09t35752Z
